Carbon fixation in photosynthetic organisms - Cronobacter sakazakii ES15
KEGG pathway csk00710
Organism: Cronobacter sakazakii ES15 (Prokaryotes > Bacteria > Enterobacteria > Cronobacter)
Genes are placed on KEGG's reference pathway by orthology. The organism may not use every step.
Class: Metabolism > Energy metabolism

## CAM (Crassulacean acid metabolism), dark (module M00168, complete in this genome)
1) Phosphoenolpyruvate + CO2 => Oxaloacetate. Orthophosphate + Oxaloacetate <=> H2O + Phosphoenolpyruvate + CO2 (R00345, EC 4.1.1.31). Catalysed by phosphoenolpyruvate carboxylase: ppc (ES15_3728).
2) Oxaloacetate => (S)-Malate. (S)-Malate + NAD+ <=> Oxaloacetate + NADH + H+ (R00342, EC 1.1.1.37). Catalysed by malate dehydrogenase: mdh (ES15_3571).

## Reductive pentose phosphate cycle (Calvin cycle) (module M00165, partly present)
1) CO2 + D-Ribulose 1,5-bisphosphate => 3-Phospho-D-glycerate. Reaction R00024. No gene is listed for this step.
2) 3-Phospho-D-glycerate => 3-Phospho-D-glyceroyl phosphate. ATP + 3-Phospho-D-glycerate <=> ADP + 3-Phospho-D-glyceroyl phosphate (R01512, EC 2.7.2.3). Catalysed by phosphoglycerate kinase: pgk (ES15_0683).
3) 3-Phospho-D-glyceroyl phosphate => D-Glyceraldehyde 3-phosphate. D-Glyceraldehyde 3-phosphate + Orthophosphate + NAD+ <=> 3-Phospho-D-glyceroyl phosphate + NADH + H+ (R01061, EC 1.2.1.12). Catalysed by glyceraldehyde 3-phosphate dehydrogenase (phosphorylating): gapA1 (ES15_2319), gapA2 (ES15_3073).
4) D-Glyceraldehyde 3-phosphate <=> Glycerone phosphate (R01015, EC 5.3.1.1). Catalysed by triosephosphate isomerase (TIM): tpiA (ES15_3797).
5) D-Glyceraldehyde 3-phosphate + Glycerone phosphate => D-Fructose 1,6-bisphosphate. D-Fructose 1,6-bisphosphate <=> Glycerone phosphate + D-Glyceraldehyde 3-phosphate (R01068, EC 4.1.2.13). Catalysed by fructose-bisphosphate aldolase, class II: fbaA (ES15_0684); fructose-bisphosphate aldolase, class I: fbaB (ES15_1376).
6) D-Fructose 1,6-bisphosphate => D-Fructose 6-phosphate. D-Fructose 1,6-bisphosphate + H2O <=> D-Fructose 6-phosphate + Orthophosphate (R00762, EC 3.1.3.11). Catalysed by fructose-1,6-bisphosphatase II: glpX (ES15_3793); fructose-1,6-bisphosphatase I: fbp (ES15_0537).
7) D-Fructose 6-phosphate + D-Glyceraldehyde 3-phosphate <=> D-Erythrose 4-phosphate + D-Xylulose 5-phosphate (R01067, EC 2.2.1.1). Catalysed by transketolase: tktA1 (ES15_0680), tktA2 (ES15_1057).
8) D-Erythrose 4-phosphate + Glycerone phosphate => Sedoheptulose 1,7-bisphosphate. Sedoheptulose 1,7-bisphosphate <=> Glycerone phosphate + D-Erythrose 4-phosphate (R01829, EC 4.1.2.13). Catalysed by fructose-bisphosphate aldolase, class II: fbaA; fructose-bisphosphate aldolase, class I: fbaB.
9) From the product of step 7: D-Erythrose 4-phosphate + D-Fructose 6-phosphate => Sedoheptulose 7-phosphate + D-Glyceraldehyde 3-phosphate. Sedoheptulose 7-phosphate + D-Glyceraldehyde 3-phosphate <=> D-Erythrose 4-phosphate + D-Fructose 6-phosphate (R08575, EC 2.2.1.2). Catalysed by transaldolase: talA (ES15_1058), ES15_3308.
10) From the product of step 8: Sedoheptulose 1,7-bisphosphate => Sedoheptulose 7-phosphate. Reaction R01845. No gene is listed for this step.
11) Sedoheptulose 7-phosphate + D-Glyceraldehyde 3-phosphate <=> D-Ribose 5-phosphate + D-Xylulose 5-phosphate (R01641, EC 2.2.1.1). Catalysed by transketolase: tktA1, tktA2.
12) D-Ribose 5-phosphate <=> D-Ribulose 5-phosphate (R01056, EC 5.3.1.6). Catalysed by ribose 5-phosphate isomerase A: rpiA (ES15_0689).
13) From the product of step 11: D-Xylulose 5-phosphate => D-Ribulose 5-phosphate. D-Ribulose 5-phosphate <=> D-Xylulose 5-phosphate (R01529, EC 5.1.3.1). Catalysed by ribulose-phosphate 3-epimerase: rpe (ES15_0284).
14) D-Ribulose 5-phosphate => D-Ribulose 1,5-bisphosphate. ATP + D-Ribulose 5-phosphate <=> ADP + D-Ribulose 1,5-bisphosphate (R01523, EC 2.7.1.19). Catalysed by phosphoribulokinase: prkB (ES15_0305).

## Further reactions
* Oxaloacetate => Phosphoenolpyruvate. ATP + Oxaloacetate <=> ADP + Phosphoenolpyruvate + CO2 (R00341, EC 4.1.1.49). Catalysed by phosphoenolpyruvate carboxykinase (ATP): pckA (ES15_0266).
* (S)-Malate <=> Pyruvate + CO2. (S)-Malate + NADP+ <=> Pyruvate + CO2 + NADPH + H+ (R00216, EC 1.1.1.40). Catalysed by malate dehydrogenase (oxaloacetate-decarboxylating)(NADP+): maeB (ES15_1059).

## Modules complete in this genome
* CAM (Crassulacean acid metabolism), dark (M00168)
